Organism: Ferroplasma acidiphilum. Proteins placed by automatic annotation (unreviewed entries).

Sub-pathway: isocitrate from oxaloacetate
Step 1 of 2: citrate synthase (unknown stereospecificity) (EC 2.3.3.16); citrate (Si)-synthase (EC 2.3.3.1). Genes: FAD_1165 (A0A1V0N4K6)
  oxaloacetate + acetyl-CoA + H2O = citrate + CoA + H(+) [RHEA:16845]

Sub-pathway: succinate from succinyl-CoA (ligase route)
Step 1 of 1: succinate--CoA ligase (ADP-forming) (EC 6.2.1.5); succinate--CoA ligase (GDP-forming) (EC 6.2.1.4). Genes: sucD (FAD_0710, A0A1V0N3G9)
  succinate + ATP + CoA = succinyl-CoA + ADP + phosphate [RHEA:17661]
  GTP + succinate + CoA = succinyl-CoA + GDP + phosphate [RHEA:22120]

Pathway: tricarboxylic acid cycle (carbohydrate metabolism) in Ferroplasma acidiphilum.
